Organism: Termitidicoccus mucosus. Proteins placed by automatic annotation (unreviewed entries).

Other members. Genes: AW736_03910 (A0A178IPW2)

Pathway: osmoregulated periplasmic glucan (OPG) biosynthesis (glycan metabolism) in Termitidicoccus mucosus.
